Organism: Cucumis sativus L.
Source: MapMan bin assignment (PLAZA 5.0)

Genes assigned to this bin (1):
- CsaV3_2G004180

MapMan bin: Multi-process regulation > calcium-dependent signalling > SnRK2-interacting calcium sensor activities > SCSsister-clade calcium sensor
Identifier: 27.7.3.2
Parent bin: Multi-process regulation > calcium-dependent signalling > SnRK2-interacting calcium sensor activities
